Organism: Ferrovum myxofaciens. Proteins placed by automatic annotation (unreviewed entries).

Sub-pathway: heme O from protoheme
Step 1 of 1: heme o synthase (EC 2.5.1.141). Genes: cyoE (FEMY_13460, A0A8F3IJP7)
  heme b + (2E,6E)-farnesyl diphosphate + H2O = Fe(II)-heme o + diphosphate [RHEA:28070]

Pathway: heme O biosynthesis (porphyrin-containing compound metabolism) in Ferrovum myxofaciens.
